Organism: Haematospirillum jordaniae. Proteins placed by automatic annotation (unreviewed entries).

Sub-pathway: UDP-alpha-D-glucuronate from UDP-alpha-D-glucose
Step 1 of 1: UDP-glucose 6-dehydrogenase (EC 1.1.1.22). Genes: AY555_00685 (A0A143DB60), AY555_03340 (A0A143DCW8)
  UDP-alpha-D-glucose + 2 NAD(+) + H2O = UDP-alpha-D-glucuronate + 2 NADH + 3 H(+) [RHEA:23596]

Pathway: UDP-alpha-D-glucuronate biosynthesis (nucleotide-sugar biosynthesis) in Haematospirillum jordaniae.
